# Chromatin organisation > nucleosome remodeling > ALC1 chromatin remodeling complex > ATPase component ALC1

Organism: Schrenkiella parvula
Source: MapMan bin assignment (PLAZA 5.0)

Genes assigned to this bin (1):
- Sp4g27050

Identifier: 12.4.5.1
Parent bin: Chromatin organisation > nucleosome remodeling > ALC1 chromatin remodeling complex
